Organism: Vanilla planifolia
Source: MapMan bin assignment (PLAZA 5.0)

Genes assigned to this bin (1):
- HPP92_006599

MapMan bin: Cell cycle organisation > cytokinesis > cell-plate formation > phragmoplastin-interacting factor (PHIP1)
Identifier: 13.4.2.7
Parent bin: Cell cycle organisation > cytokinesis > cell-plate formation
